Breast cancer - Puma concolor (puma)
KEGG pathway pcoo05224
Organism: Puma concolor (puma) (Eukaryotes > Animals > Mammals > Carnivora)
The steps and any description are KEGG's general ones. This genome's genes are matched to them by orthology.
Class: Human Diseases > Cancer: specific types

Interactions and regulation (reference wiring, genes placed by orthology)
* Key: -> activation, -| inhibition, => induced expression, =| repressed expression, --- binding, -+- dissociation, ..> indirect effect, -/- lost interaction, ... state change.
* Estradiol-17beta --- the complex of NCOA1/NCOA3 + FOS/JUN/SP1 + ESR1/ESR2
* ESR1/ESR2 => MYC
* Estradiol-17beta --- ESR1/ESR2
* Progesterone --- PGR
* Estradiol-17beta --- the complex of NCOA1/NCOA3 + ESR1/ESR2
* Progesterone --- the complex of PGR + NCOA1/NCOA3
* FGF1 group (FGF1, FGF7, FGF5, FGF9, FGF6, FGF20, FGF17, FGF16, FGF21, FGF23) -> FGFR1
* FGFR1 -> SHC1 group (SHC1, SHC2, SHC3, SHC4); PIK3CD group (PIK3CD, PIK3CB, PIK3CA, PIK3R1, PIK3R3)
* SHC1 group -> GRB2
* GRB2 -> SOS2/SOS1
* SOS2/SOS1 -> KRAS/NRAS
* KRAS/NRAS -> ARAF/BRAF/RAF1
* ARAF/BRAF/RAF1 -> MAP2K1/MAP2K2 (phosphorylation)
* MAP2K1/MAP2K2 -> MAPK3/MAPK1 (phosphorylation)
* PIK3CD group -> Phosphatidylinositol-3,4,5-trisphosphate
* Phosphatidylinositol-3,4,5-trisphosphate -> AKT2/AKT3
* AKT2/AKT3 -> MTOR (indirect effect)
* MTOR -> RPS6KB1
* ERBB2 -> SHC1 group; PIK3CD group
* PTEN -| Phosphatidylinositol-3,4,5-trisphosphate (dephosphorylation)
* PGR => WNT1/WNT4; TNFSF11
* IGF1 -> IGF1R
* IGF1R -> SHC1 group; PIK3CD group
* EGF -> EGFR
* EGFR -> SHC1 group; PIK3CD group
* TP53 -/- CDKN1A; GADD45A; BAK1; DDB2; POLK
* CDK4/CDK6 phosphorylates RB1
* RB1 -+- E2F1/E2F2/E2F3
* JAG1 -> NOTCH2/NOTCH3
* NOTCH2/NOTCH3 => ERBB2; HEYL/HEY1/HEY2; FLT4
* HEYL/HEY1/HEY2 => CDKN1A; MYC; NFKB2; ERBB2
* KIT -> SHC1 group; PIK3CD group
* DLL1/DLL3/DLL4 -> NOTCH2/NOTCH3
* WNT2B group (WNT2B, WNT2, WNT3A, WNT4, WNT5A, WNT5B, WNT6, WNT7A, WNT7B, WNT8B, WNT8A, WNT9B, WNT10A, WNT10B, WNT11, WNT16, WNT1) -> the complex of LRP5/LRP6 + FZD1 group (FZD1, FZD7, FZD3, FZD4, FZD8, FZD5, FZD6, FZD9)
* FZD1 group -> DVL3/DVL1
* DVL3/DVL1 -| GSK3B
* GSK3B -| CTNNB1 (phosphorylation)
* GSK3B --- AXIN1/AXIN2
* AXIN1/AXIN2 --- APC
* CTNNB1 --- CSNK1A1
* CTNNB1 -> TCF7 group (TCF7, TCF7L1, TCF7L2, LEF1)
* TCF7 group => MYC
* FRAT1 --- DVL3/DVL1

Genes
* WNT2B (112848934): protein Wnt-2b [K00182]
* WNT2 (112866707): protein Wnt-2 [K00182]
* WNT3A (112856886): protein Wnt-3a [K00312]
* WNT4 (112862190): protein Wnt-4 [K00408]
* WNT5A (112852688): protein Wnt-5a [K00444]
* WNT5B (112867516): protein Wnt-5b [K00444]
* WNT6 (112867051): protein Wnt-6 [K00445]
* WNT7A (112858017): protein Wnt-7a [K00572]
* WNT7B (112863403): protein Wnt-7b [K00572]
* WNT8B (112854316): protein Wnt-8b [K00714]
* WNT8A (112861375): protein Wnt-8a [K00714]
* PIK3CD (112848856): phosphatidylinositol 4,5-bisphosphate 3-kinase catalytic subunit delta isoform [K00922; EC 2.7.1.153]
* PIK3CB (112849397): phosphatidylinositol 4,5-bisphosphate 3-kinase catalytic subunit beta isoform [K00922; EC 2.7.1.153]
* PIK3CA (112849524): phosphatidylinositol 4,5-bisphosphate 3-kinase catalytic subunit alpha isoform [K00922; EC 2.7.1.153]
* WNT9B (112862200): protein Wnt-9b [K01064]
* PTEN (112851584): phosphatidylinositol 3,4,5-trisphosphate 3-phosphatase and dual-specificity protein phosphatase PTEN [K01110; EC 3.1.3.16, 3.1.3.48, 3.1.3.67]
* WNT10A (112867060): protein Wnt-10a [K01357]
* WNT10B (112867618): protein Wnt-10b [K01357]
* WNT11 (112865757): protein Wnt-11 [K01384]
* WNT16 (112867003): protein Wnt-16 [K01558]
* APC (112860216): adenomatous polyposis coli protein isoform X1 [K02085]
* CDK4 (112863780): cyclin-dependent kinase 4 [K02089; EC 2.7.11.22]
* CDK6 (112866704): cyclin-dependent kinase 6 [K02091; EC 2.7.11.22]
* CTNNB1 (112850292): catenin beta-1 [K02105]
* AXIN1 (112860062): axin-1 isoform X1 [K02157]
* FZD3 (112858405): frizzled-3 [K02329]
* DVL3 (112849927): segment polarity protein dishevelled homolog DVL-3 [K02353]
* DVL1 (112870883): segment polarity protein dishevelled homolog DVL-1 isoform X1 [K02353]
* FZD4 (112865496): frizzled-4 [K02354]
* FZD8 (112867630): LOW QUALITY PROTEIN: frizzled-8 [K02375]
* FZD5 (112872259): frizzled-5 [K02375]
* FZD6 (112859506): frizzled-6 [K02376]
* FZD1 (112866748): frizzled-1 [K02432]
* FZD7 (112872031): frizzled-7 [K02432]
* TCF7 (112861082): transcription factor 7 isoform X1 [K02620]
* PIK3R1 (112861619): phosphatidylinositol 3-kinase regulatory subunit alpha isoform X1 [K02649]
* PIK3R3 (112868847): phosphoinositide-3-kinase regulatory subunit alpha/beta/delta [K02649]
* FZD9 (112859899): frizzled-9 [K02842]
* LRP5 (112851980): low density lipoprotein receptor-related protein 5/6 [K03068]
* LRP6 (112867862): low density lipoprotein receptor-related protein 5/6 [K03068]
* FRAT1 (112854825): frequently rearranged in advanced T-cell lymphomas 1 [K03069]
* GSK3B (112850475): glycogen synthase kinase-3 beta isoform X1 [K03083; EC 2.7.11.26]
* SOS2 (112855446): son of sevenless homolog 2 [K03099]
* SOS1 (112864130): son of sevenless homolog 1 [K03099]
* WNT1 (112867717): proto-oncogene Wnt-1 [K03209]
* POLK (112861098): DNA polymerase kappa [K03511; EC 2.7.7.7]
* EGF (112858016): pro-epidermal growth factor isoform X1 [K04357]
* FGF7 (112855096): fibroblast growth factor 7 [K04358]
* FGF5 (112858559): fibroblast growth factor 5 isoform X1 [K04358]
* FGF9 (112860871): fibroblast growth factor 9 [K04358]
* FGF6 (112867668): fibroblast growth factor 6 [K04358]
* FGF20 (112869913): fibroblast growth factor 20 [K04358]
* FGF17 (112869983): fibroblast growth factor 17 isoform X1 [K04358]
* FGF16 (112870825): fibroblast growth factor 16 [K04358]
* EGFR (112860068): epidermal growth factor receptor [K04361; EC 2.7.10.1]
* FGFR1 (112858029): fibroblast growth factor receptor 1 isoform X1 [K04362; EC 2.7.10.1]
* GRB2 (112864567): growth factor receptor-bound protein 2 isoform X1 [K04364]
* BRAF (112866443): serine/threonine-protein kinase B-raf [K04365; EC 2.7.11.1]
* RAF1 (112859466): RAF proto-oncogene serine/threonine-protein kinase isoform X1 [K04366; EC 2.7.11.1]
* MAP2K1 (112855545): dual specificity mitogen-activated protein kinase kinase 1 [K04368; EC 2.7.12.2]
* MAP2K2 (112852828): dual specificity mitogen-activated protein kinase kinase 2 [K04369; EC 2.7.12.2]
* MAPK3 (112856394): mitogen-activated protein kinase 3 [K04371; EC 2.7.11.24]
* MAPK1 (112870302): mitogen-activated protein kinase 1 [K04371; EC 2.7.11.24]
* MYC (112859511): myc proto-oncogene protein [K04377]
* FOS (112854981): proto-oncogene c-Fos [K04379]
* AXIN2 (112864471): axin-2 [K04385]
* GADD45A (112867941): growth arrest and DNA damage-inducible protein GADD45 alpha isoform X1 [K04402]
* JUN (112872218): transcription factor AP-1 [K04448]
* TP53 (112856999): LOW QUALITY PROTEIN: cellular tumor antigen p53 [K04451]
* AKT2 (112851313): RAC-beta serine/threonine-protein kinase [K04456; EC 2.7.11.1]
* AKT3 (112863208): RAC-gamma serine/threonine-protein kinase [K04456; EC 2.7.11.1]
* NFKB2 (112854307): nuclear factor NF-kappa-B p100 subunit [K04469]
* TCF7L1 (112869689): transcription factor 7-like 1 [K04490]
* TCF7L2 (112854283): transcription factor 7-like 2 [K04491]
* LEF1 (112858040): lymphoid enhancer-binding factor 1 [K04492]
* SP1 (112867279): transcription factor Sp1 isoform X1 [K04684]
* RPS6KB1 (112852203): ribosomal protein S6 kinase beta-1 isoform X1 [K04688; EC 2.7.11.1]
* ERBB2 (112854095): receptor tyrosine-protein kinase erbB-2 [K05083; EC 2.7.10.1]
* IGF1R (112855479): insulin-like growth factor 1 receptor [K05087; EC 2.7.10.1]
* KIT (112858022): mast/stem cell growth factor receptor Kit [K05091; EC 2.7.10.1]
* FLT4 (112860716): vascular endothelial growth factor receptor 3 [K05097; EC 2.7.10.1]
* IGF1 (112863499): insulin-like growth factor I isoform X1 [K05459]
* TNFSF11 (112860814): tumor necrosis factor ligand superfamily member 11 [K05473]
* DLL1 (112849267): delta [K06051]
* DLL3 (112851303): delta [K06051]
* DLL4 (112855618): delta [K06051]
* JAG1 (112869589): protein jagged-1 [K06052]
* SHC1 (112851716): SHC-transforming protein 1 [K06279]
* RB1 (112860822): retinoblastoma-associated protein [K06618]
* E2F3 (112853567): LOW QUALITY PROTEIN: transcription factor E2F3 [K06620]
* CDKN1A (112862831): cyclin-dependent kinase inhibitor 1 [K06625]
* MTOR (112848905): serine/threonine-protein kinase mTOR [K07203; EC 2.7.11.1]
* KRAS (112868012): GTPase KRas isoform X1 [K07827]
* NRAS (112848478): GTPase NRas [K07828]
* ESR1 (112862113): estrogen receptor isoform X1 [K08550]
* ESR2 (112855128): estrogen receptor beta [K08551]
* PGR (112864893): progesterone receptor isoform X1 [K08556]
* BRCA2 (112860373): breast cancer type 2 susceptibility protein [K08775]
* ARAF (112870575): serine/threonine-protein kinase A-Raf [K08845; EC 2.7.11.1]
* CSNK1A1 (112861042): casein kinase I isoform X1 [K08957; EC 2.7.11.1]
* HEYL (112848814): hairy/enhancer-of-split related with YRPW motif-like protein [K09091]
* HEY1 (112859609): LOW QUALITY PROTEIN: hairy/enhancer-of-split related with YRPW motif protein 1 [K09091]
* HEY2 (112862650): hairy/enhancer-of-split related with YRPW motif protein 2 [K09091]
* NCOA1 (112864088): nuclear receptor coactivator 1 [K09101; EC 2.3.1.48]
* E2F2 (112862285): transcription factor E2F2 [K09389]
* DDB2 (112866046): DNA damage-binding protein 2 isoform X1 [K10140]
* BRCA1 (112854200): breast cancer type 1 susceptibility protein isoform X1 [K10605; EC 2.3.2.27]
* NCOA3 (112869122): nuclear receptor coactivator 3 [K11256; EC 2.3.1.48]
* BAK1 (112861960): bcl-2 homologous antagonist/killer [K14021]
* SHC2 (112852752): SHC-transforming protein 2 [K17447]
* SHC3 (112868533): SHC-transforming protein 3 [K17448]
* SHC4 (112856265): SHC-transforming protein 4 [K17449]
* E2F1 (112869529): transcription factor E2F1 [K17454]
* FGF1 (112861306): fibroblast growth factor 1 isoform X1 [K18496]
* NOTCH2 (112865106): Notch 2 [K20994]
* NOTCH3 (112852347): Notch 3 [K20995]
* FGF23 (112867914): fibroblast growth factor 23 [K22428]
* FGF21 (112851220): fibroblast growth factor 21 [K22429]
